Organism: Trochodendron aralioides
Source: MapMan bin assignment (PLAZA 5.0)

Genes assigned to this bin (1):
- TAR628G1306

MapMan bin: Photosynthesis > photophosphorylation > linear electron flow > ferredoxin-NADP reductase (FNR) activity > FNR membrane-tethering > FNR-interacting protein (TIC62)
Identifier: 1.1.5.2.2.2
Parent bin: Photosynthesis > photophosphorylation > linear electron flow > ferredoxin-NADP reductase (FNR) activity > FNR membrane-tethering
